730.57 (emmamglass/PATHGENN): Riboflavin metabolism
Organism: Pseudactinobacillus ducreyi
9 reactions and 11 genes.
The model file names no subsystems; reactions are grouped by the subsystem or pathway that their identifiers have in BiGG, VMH, KEGG or MetaCyc, so a group may be only a fragment of its pathway.
Gene identifiers with a prefix, such as arn:CGK93_10245, appear to be sequence matches in KEGG and can belong to other species.

1. GTP 7,8-8,9-dihydrolase (diphosphate-forming) (rxn32287_c), EC 3.5.4.25
   GTP + 3 H2O → Formate + 2,5-Diamino-6-(5'-phosphoribosylamino)-4-pyrimidineone + PPi + 3 H+  (cytosol)
   Genes: arn:CGK93_10245 or hdu:HD_1163

2. 2,5-Diamino-6-hydroxy-4-(5-phosphoribosylamino)-pyrimidine 2-aminohydrolase (rxn32932_c), EC 3.5.4.26
   H2O + H+ + 2,5-Diamino-6-(5'-phosphoribosylamino)-4-pyrimidineone → 5-Amino-6--5-phosphoribosylaminouracil + NH3  (cytosol)
   Genes: hdu:HD_1161

3. 5-Amino-6-(5-Phosphoribitylamino)Uracil:Nadp+ 1'-Oxidoreductase (rxn33143_c), EC 1.1.1.193
   NADP + 5-Amino-6--5-phosphoribitylaminouracil ⇌ NADPH + H+ + 5-Amino-6--5-phosphoribosylaminouracil  (cytosol)
   Genes: hdu:HD_1161

4. 5-amino-6-(5-phosphoribitylamino)uracil phosphatase (rxn31834_c), EC 3.1.3.-, 3.1.3.104
   5-Amino-6--5-phosphoribitylaminouracil + H2O → 4--1-D-Ribitylamino-5-aminouracil + Phosphate  (cytosol)
   Genes: vig:BKP57_17365 or lrn:CMV25_00650 or fpei:C4N17_02790 or bag:Bcoa_0368

5. 5-amino-6-(D-ribitylamino)uracil butanedionetransferase (rxn32021_c), EC 2.5.1.78
   4--1-D-Ribitylamino-5-aminouracil + 3-4-dihydroxy-2-butanone4-phosphate → 6-7-Dimethyl-8--1-D-ribityllumazine + 2 H2O + Phosphate + H+  (cytosol)
   Genes: hdu:HD_1165

6. 6,7-Dimethyl-8-(1-D-ribityl)lumazine:6,7-dimethyl-8-(1-D-ribityl) (rxn32591_c), EC 2.5.1.9
   H+ + 2 6-7-Dimethyl-8--1-D-ribityllumazine → Riboflavin + 4--1-D-Ribitylamino-5-aminouracil  (cytosol)
   Genes: hdu:HD_1162

7. ATP:riboflavin 5'-phosphotransferase (rxn32424_c), EC 2.7.1.26
   ATP + Riboflavin ⇌ ADP + FMN  (cytosol)
   Genes: hdu:HD_0273 or sbr:SY1_23010

8. ATP:FMN adenylyltransferase (rxn33129_c), EC 2.7.7.2
   ATP + FMN → PPi + FAD  (cytosol)
   Genes: hdu:HD_0273 or sbr:SY1_23010

9. 3,4-Dihydroxy-2-butanone 4-phosphate synthase (rxn32814_c), EC 4.1.99.12
   D-Ribulose5-phosphate → 3-4-dihydroxy-2-butanone4-phosphate + Formate + H+  (cytosol)
   Genes: hdu:HD_1163

Genes: hdu:HD_0273, sbr:SY1_23010, arn:CGK93_10245, hdu:HD_1163, vig:BKP57_17365, lrn:CMV25_00650, fpei:C4N17_02790, bag:Bcoa_0368, hdu:HD_1165, hdu:HD_1162, hdu:HD_1161